UDP-alpha-D-glucuronate biosynthesis in Methylibium petroleiphilum PM1

Class: Nucleotide-sugar biosynthesis. Proteins placed by automatic annotation (unreviewed entries).

Sub-pathway: UDP-alpha-D-glucuronate from UDP-alpha-D-glucose
Step 1 of 1: UDP-glucose 6-dehydrogenase (EC 1.1.1.22). Genes: Mpe_A0606 (A2SDC9)
  UDP-alpha-D-glucose + 2 NAD(+) + H2O = UDP-alpha-D-glucuronate + 2 NADH + 3 H(+) [RHEA:23596]
